Organism: Weissella oryzae SG25. Proteins placed by automatic annotation (unreviewed entries).

Member: glycerol-3-phosphate dehydrogenase [NAD(P)(+)] (EC 1.1.1.94); glycerol-3-phosphate dehydrogenase (NAD(+)) (EC 1.1.1.8). Genes: gpsA (WOSG25_100300, A0A069CVF7)
  sn-glycerol 3-phosphate + NAD(+) = dihydroxyacetone phosphate + NADH + H(+) [RHEA:11092]
  sn-glycerol 3-phosphate + NADP(+) = dihydroxyacetone phosphate + NADPH + H(+) [RHEA:11096]

Pathway: glycerophospholipid metabolism (membrane lipid metabolism) in Weissella oryzae SG25.
